(S)-3-hydroxy-3-methylglutaryl-CoA degradation in Sinosuthora webbiana

Class: Metabolic intermediate metabolism. Proteins placed by automatic annotation (unreviewed entries).

Sub-pathway: acetoacetate from (S)-3-hydroxy-3-methylglutaryl-CoA
Step 1 of 1: hydroxymethylglutaryl-CoA lyase (EC 4.1.3.4). Genes: Hmgcll1 (SINWEB_R02474, A0A7K4TV39), Hmgcl (SINWEB_R12458, A0A7K4U8M4)
  (3S)-3-hydroxy-3-methylglutaryl-CoA = acetoacetate + acetyl-CoA [RHEA:24404]
